Pathway: Glutathione metabolism - Pseudorhizobium flavum
KEGG pathway rfv00480
Organism: Pseudorhizobium flavum (Prokaryotes > Bacteria > Alphaproteobacteria > Pseudorhizobium)
Projected from a reference pathway through KEGG orthologs, so not all of it need apply to this organism.
Only part of this genome's gene assignments is listed here.
Class: Metabolism > Metabolism of other amino acids

## Glutathione biosynthesis, glutamate => glutathione (module M00118, complete in this genome)
1. L-Glutamate => gamma-L-Glutamyl-L-cysteine. ATP + L-Glutamate + L-Cysteine <=> ADP + Orthophosphate + gamma-L-Glutamyl-L-cysteine (R00894, EC 6.3.2.2). Catalysed by glutamate---cysteine ligase: RFYW14_00691.
2. gamma-L-Glutamyl-L-cysteine => Glutathione. ATP + gamma-L-Glutamyl-L-cysteine + Glycine <=> ADP + Orthophosphate + Glutathione (R00497, EC 6.3.2.3). Catalysed by glutathione synthase: RFYW14_00261.

## Further reactions
NADPH + Glutathione disulfide => NADP+ + Glutathione. 2 Glutathione + NADP+ <=> Glutathione disulfide + NADPH + H+ (R00115, EC 1.8.1.7). Catalysed by glutathione reductase (NADPH): RFYW14_01980, RFYW14_04421.
Glutathione => Cys-Gly + L-Glutamate. Glutathione + H2O <=> Cys-Gly + L-Glutamate (R00494, EC 3.4.19.13). Catalysed by gamma-glutamyltranspeptidase / glutathione hydrolase: RFYW14_01418, RFYW14_03957.
Cys-Gly => Glycine + L-Cysteine. Cys-Gly + H2O <=> L-Cysteine + Glycine (R00899, EC 3.4.11.1, 3.4.11.2). Catalysed by leucyl aminopeptidase: RFYW14_00146, RFYW14_01305; aminopeptidase N: RFYW14_01117.
Glutathione + L-Amino acid => (5-L-Glutamyl)-L-amino acid + Cys-Gly. Glutathione + L-Amino acid <=> Cys-Gly + (5-L-Glutamyl)-L-amino acid (R01262, EC 2.3.2.2). Catalysed by gamma-glutamyltranspeptidase / glutathione hydrolase: RFYW14_01418, RFYW14_03957.
RX + Glutathione => R-S-Glutathione. RX + Glutathione <=> Halide + R-S-Glutathione (R03522, EC 2.5.1.18). Catalysed by glutathione S-transferase: RFYW14_00246, RFYW14_00955, RFYW14_00958, RFYW14_01322, RFYW14_01362, RFYW14_01653, RFYW14_02985, RFYW14_03499, RFYW14_03804.
R-S-Glutathione => R-S-Cysteinylglycine + L-Glutamate. R-S-Glutathione + H2O <=> R-S-Cysteinylglycine + L-Glutamate (R03916, EC 2.3.2.2). Catalysed by gamma-glutamyltranspeptidase / glutathione hydrolase: RFYW14_01418, RFYW14_03957.
R-S-Cysteinylglycine => S-Substituted L-cysteine + Glycine. R-S-Cysteinylglycine + H2O <=> S-Substituted L-cysteine + Glycine (R04951, EC 3.4.11.1, 3.4.11.2). Catalysed by leucyl aminopeptidase: RFYW14_00146, RFYW14_01305; aminopeptidase N: RFYW14_01117.
Glutathione <=> Cys-Gly + 5-Oxoproline (R11861, EC 4.3.2.7). Catalysed by glutathione-specific gamma-glutamylcyclotransferase: RFYW14_03320.
Glutathione => Glutathione disulfide. 2 Glutathione + ROOH <=> Glutathione disulfide + H2O + ROH (R12578, EC 1.11.1.27). Catalysed by glutaredoxin/glutathione-dependent peroxiredoxin: RFYW14_00819.
NADP+ => NADPH. Isocitrate + NADP+ <=> 2-Oxoglutarate + CO2 + NADPH + H+ (R00267, EC 1.1.1.42). Catalysed by isocitrate dehydrogenase: RFYW14_01654.
NADP+ => NADPH. 6-Phospho-D-gluconate + NADP+ <=> D-Ribulose 5-phosphate + CO2 + NADPH + H+ (R01528, EC 1.1.1.44). Catalysed by 6-phosphogluconate dehydrogenase: RFYW14_02041.
NADP+ => NADPH. beta-D-Glucose 6-phosphate + NADP+ <=> D-Glucono-1,5-lactone 6-phosphate + NADPH + H+ (R02736, EC 1.1.1.363, 1.1.1.49). Catalysed by glucose-6-phosphate 1-dehydrogenase: RFYW14_00546.
L-Ornithine => Putrescine. L-Ornithine <=> Putrescine + CO2 (R00670, EC 4.1.1.17). Catalysed by ornithine decarboxylase: RFYW14_02886.

## Modules complete in this genome
Glutathione biosynthesis, glutamate => glutathione (M00118)
